A KEGG organism pathway
Organism: Xiphias gladius (swordfish) (Eukaryotes > Animals > Fishes > other Teleostei)
Projected from a reference pathway through KEGG orthologs, so not all of it need apply to this organism.

## Interactions and regulation (reference wiring, genes placed by orthology)
* pex1 is linked to pex6 (relation type not given).
* pex6 is linked to pex26 (relation type not given).
* pex7 is linked to pex5/pex5la/pex5lb (relation type not given).
* pex5/pex5la/pex5lb is linked to pex14 (relation type not given).
* pex13 is linked to pex14 (relation type not given).

## Genes
* 120791081: isocitrate dehydrogenase [NADP], mitochondrial-like [K00031; EC 1.1.1.42]
* idh2 (120793778): isocitrate dehydrogenase [NADP], mitochondrial [K00031; EC 1.1.1.42]
* idh1 (120801449): isocitrate dehydrogenase [NADP] cytoplasmic [K00031; EC 1.1.1.42]
* xdh (120797967): xanthine dehydrogenase/oxidase isoform X1 [K00106; EC 1.17.1.4, 1.17.3.2]
* acox3 (120797413): peroxisomal acyl-coenzyme A oxidase 3 [K00232; EC 1.3.3.6]
* ddo (120795223): D-aspartate oxidase [K00272; EC 1.4.3.1]
* 120804819: D-amino-acid oxidase-like isoform X1 [K00273; EC 1.4.3.3]
* pipox (120791982): peroxisomal sarcosine oxidase isoform X1 [K00306; EC 1.5.3.1, 1.5.3.7]
* paox (120796063): N1-acetylpolyamine oxidase [K00308; EC 1.5.3.13]
* phyh (120803372): phytanoyl-CoA hydroxylase [K00477; EC 1.14.11.18]
* cratb (120786725): carnitine O-acetyltransferase [K00624; EC 2.3.1.7]
* zgc:154046 (120805233): carnitine O-acetyltransferase [K00624; EC 2.3.1.7]
* crata (120806235): carnitine O-acetyltransferase [K00624; EC 2.3.1.7]
* gnpat (120788835): glyceronephosphate O-acyltransferase [K00649; EC 2.3.1.42]
* agps (120801839): alkyldihydroxyacetonephosphate synthase [K00803; EC 2.5.1.26]
* agxta (120791256): alanine--glyoxylate and serine--pyruvate aminotransferase a [K00830; EC 2.6.1.44, 2.6.1.45, 2.6.1.51]
* agxtb (120799503): alanine--glyoxylate and serine--pyruvate aminotransferase b [K00830; EC 2.6.1.44, 2.6.1.45, 2.6.1.51]
* mvk (120805802): mevalonate kinase [K00869; EC 2.7.1.36]
* mlycd (120793651): malonyl-CoA decarboxylase, mitochondrial [K01578; EC 4.1.1.9]
* hmgcl (120795497): hydroxymethylglutaryl-CoA lyase [K01640; EC 4.1.3.4]
* hmgcll1 (120796075): hydroxymethylglutaryl-CoA lyase [K01640; EC 4.1.3.4]
* amacr (120806520): alpha-methylacyl-CoA racemase [K01796; EC 5.1.99.4]
* acsl4a (120785094): long-chain-fatty-acid--CoA ligase 4 [K01897; EC 6.2.1.3]
* 120785184: long-chain-fatty-acid--CoA ligase 1-like [K01897; EC 6.2.1.3]
* acsl3a (120791843): long-chain-fatty-acid--CoA ligase 3a [K01897; EC 6.2.1.3]
* acsl5 (120794294): long-chain-fatty-acid--CoA ligase 5 [K01897; EC 6.2.1.3]
* 120799185: LOW QUALITY PROTEIN: long-chain-fatty-acid--CoA ligase 3-like [K01897; EC 6.2.1.3]
* acsl1a (120799688): long-chain-fatty-acid--CoA ligase 1a isoform X1 [K01897; EC 6.2.1.3]
* acsl6 (120802220): long-chain-fatty-acid--CoA ligase 6 isoform X1 [K01897; EC 6.2.1.3]
* acsl2 (120804757): long-chain-fatty-acid--CoA ligase 1 [K01897; EC 6.2.1.3]
* nudt13 (120793920): NAD+ diphosphatase [K03426; EC 3.6.1.22]
* nudt12 (120805691): NAD+ diphosphatase [K03426; EC 3.6.1.22]
* cat (120793108): catalase isoform X1 [K03781; EC 1.11.1.6]
* sod2 (120789314): superoxide dismutase, Fe-Mn family [K04564; EC 1.15.1.1]
* sod1 (120803066): superoxide dismutase, Cu-Zn family [K04565; EC 1.15.1.1]
* abcd1 (120804070): ATP-binding cassette, subfamily D (ALD), member 1 [K05675; EC 7.6.2.4]
* 120799689: ATP-binding cassette, subfamily D (ALD), member 2 [K05676; EC 7.6.2.4]
* abcd4 (120788779): ATP-binding cassette, subfamily D (ALD), member 4 [K05678; EC 7.6.2.8]
* crot (120784794): carnitine O-octanoyltransferase [K05940; EC 2.3.1.137]
* pex2 (120790001): peroxin-2 [K06664; EC 2.3.2.27, 2.3.2.36]
* acaa1 (120800298): 3-ketoacyl-CoA thiolase, peroxisomal isoform X1 [K07513; EC 2.3.1.16]
* ehhadh (120802001): peroxisomal bifunctional enzyme isoform X1 [K07514; EC 4.2.1.17, 1.1.1.35, 5.3.3.8]
* pecr (120798931): peroxisomal trans-2-enoyl-CoA reductase [K07753; EC 1.3.1.38]
* ephx2 (120798362): soluble epoxide hydrolase / lipid-phosphate phosphatase [K08726; EC 3.3.2.10, 3.1.3.76]
* zgc:101540 (120792978): solute carrier family 27 (fatty acid transporter), member 2 [K08746; EC 6.2.1.-, 6.2.1.3]
* 120794437: solute carrier family 27 (fatty acid transporter), member 2 [K08746; EC 6.2.1.-, 6.2.1.3]
* zgc:158482 (120794514): solute carrier family 27 (fatty acid transporter), member 2 [K08746; EC 6.2.1.-, 6.2.1.3]
* scp2a (120799150): sterol carrier protein 2 [K08764; EC 2.3.1.176]
* dhrs4 (120797608): dehydrogenase/reductase SDR family member 4 [K11147; EC 1.1.-.-]
* prdx5 (120802913): peroxiredoxin 5 [K11187; EC 1.11.1.24]
* hao1 (120783435): hydroxyacid oxidase 1 isoform X1 [K11517; EC 1.1.3.15]
* hao2 (120801739): hydroxyacid oxidase 2 isoform X1 [K11517; EC 1.1.3.15]
* acot8 (120807021): acyl-CoA thioesterase 8 [K11992; EC 3.1.2.27]
* hacl1 (120784806): 2-hydroxyacyl-CoA lyase [K12261; EC 4.1.2.63]
* hsd17b4 (120805559): (3R)-3-hydroxyacyl-CoA dehydrogenase / 3a,7a,12a-trihydroxy-5b-cholest-24-enoyl-CoA hydratase / enoyl-CoA hydratase 2 [K12405; EC 1.1.1.-, 4.2.1.107, 4.2.1.119]
* ech1 (120792047): Delta3,5-Delta2,4-dienoyl-CoA isomerase [K12663; EC 5.3.3.21]
* decr2 (120794747): 2,4-dienoyl-CoA reductase [(3E)-enoyl-CoA-producing], peroxisomal [K13237; EC 1.3.1.124]
* eci2 (120789914): enoyl-CoA delta isomerase 2, mitochondrial [K13239; EC 5.3.3.8]
* pmvk (120784412): phosphomevalonate kinase [K13273; EC 2.7.4.2]
* 120787222: peroxiredoxin-1-like [K13279; EC 1.11.1.24]
* prdx1 (120799389): peroxiredoxin-1 [K13279; EC 1.11.1.24]
* 120784126: glutathione S-transferase kappa 1 [K13299; EC 2.5.1.18]
* pex16 (120794963): peroxin-16 [K13335]
* pex3 (120788993): peroxin-3 [K13336]
* pex19 (120799436): peroxin-19 [K13337]
* pex1 (120786382): peroxin-1 [K13338; EC 3.6.4.-]
* pex6 (120800698): peroxin-6 [K13339; EC 3.6.4.-]
* pex26 (120799154): peroxin-26 [K13340]
* pex7 (120788886): peroxin-7 [K13341]
* pex5 (120784072): peroxin-5 [K13342]
* pex5la (120790877): peroxin-5 [K13342]
* pex5lb (120800856): peroxin-5 [K13342]
* pex14 (120803787): peroxin-14 [K13343]
* pex13 (120796964): peroxin-13 [K13344]
* pex12 (120787008): peroxin-12 [K13345]
* pex10 (120804314): peroxin-10 [K13346; EC 2.3.2.27]
* pxmp2 (120804686): peroxisomal membrane protein 2 [K13347]
* mpv17 (120789401): protein Mpv17 [K13348]
* mpv17l2 (120791344): protein Mpv17 [K13348]
* pxmp4 (120783475): peroxisomal membrane protein 4 [K13350]
* pex11a (120793371): peroxin-11A [K13351]
* pex11b (120786933): peroxin-11B [K13352]
* pex11g (120790391): peroxin-11C [K13353]
* slc25a17l (120783102): solute carrier family 25 (peroxisomal adenine nucleotide transporter), member 17 [K13354]
* slc25a17 (120804828): solute carrier family 25 (peroxisomal adenine nucleotide transporter), member 17 [K13354]
* nudt19 (120794120): acyl-coenzyme A diphosphatase NUDT19, mitochondrial [K13355; EC 3.6.1.77]
* far1 (120792949): alcohol-forming fatty acyl-CoA reductase [K13356; EC 1.2.1.84]
* si:dkey-97m3.1 (120799903): alcohol-forming fatty acyl-CoA reductase [K13356; EC 1.2.1.84]
* nudt7 (120792995): peroxisomal coenzyme A diphosphatase NUDT7 [K17879; EC 3.6.1.77]

This pathway is Peroxisome - Xiphias gladius (swordfish).
KEGG pathway xgl04146
Class: Cellular Processes > Transport and catabolism

Peroxisomes are essential organelles that play a key role in redox signalling and lipid homeostasis. They contribute to many crucial metabolic processes such as fatty acid oxidation, biosynthesis of ether lipids and free radical detoxification. The biogenesis of peroxisomes starts with the early peroxins PEX3, PEX16 and PEX19 and proceeds via several steps. The import of membrane proteins into peroxisomes needs PEX19 for recognition, targeting and insertion via docking at PEX3. Matrix proteins in the cytosol are recognized by peroxisomal targeting signals (PTS) and transported to the docking complex at the peroxisomal membrane. Peroxisomes' deficiencies lead to severe and often fatal inherited peroxisomal disorders (PD). PDs are usually classified in two groups. The first group is disorders of peroxisome biogenesis which include Zellweger syndrome, and the second group is single peroxisomal enzyme deficiencies.
